Butanoate metabolism - Sphingopyxis sp. J-6
KEGG pathway spjj00650
Organism: Sphingopyxis sp. J-6 (Prokaryotes > Bacteria > Alphaproteobacteria > Sphingopyxis)
Derived from the reference map by orthology, which does not show that the pathway is active here.
Class: Metabolism > Carbohydrate metabolism

Ketone body biosynthesis, acetyl-CoA => acetoacetate/3-hydroxybutyrate/acetone (module M00088, partly present)
1. Acetyl-CoA <=> Acetoacetyl-CoA. 2 Acetyl-CoA <=> CoA + Acetoacetyl-CoA (R00238, EC 2.3.1.9). Catalysed by acetyl-CoA C-acetyltransferase: V6U71_02185, V6U71_02330, V6U71_02465, V6U71_02960, V6U71_03905, V6U71_03955, bktB (V6U71_04925), V6U71_06420, V6U71_06425, V6U71_08210, V6U71_09110.
2. Acetoacetyl-CoA + Acetyl-CoA => (S)-3-Hydroxy-3-methylglutaryl-CoA. Reaction R01978. No gene is listed for this step.
3. (S)-3-Hydroxy-3-methylglutaryl-CoA => Acetoacetate + Acetyl-CoA. (S)-3-Hydroxy-3-methylglutaryl-CoA <=> Acetyl-CoA + Acetoacetate (R01360, EC 4.1.3.4). Catalysed by hydroxymethylglutaryl-CoA lyase: V6U71_06375.
4. Acetoacetate <=> (R)-3-Hydroxybutanoate. (R)-3-Hydroxybutanoate + NAD+ <=> Acetoacetate + NADH + H+ (R01361, EC 1.1.1.30). Catalysed by 3-hydroxybutyrate dehydrogenase: V6U71_11070.
5. From the product of step 3: Acetoacetate => Acetone. Reaction R01366. No gene is listed for this step.

Further reactions
* Succinate semialdehyde => Succinate. Succinate semialdehyde + NAD+ + H2O <=> Succinate + NADH + H+ (R00713, EC 1.2.1.16). Catalysed by succinate-semialdehyde dehydrogenase / glutarate-semialdehyde dehydrogenase: V6U71_01900.
* Succinate semialdehyde => Succinate. Succinate semialdehyde + NADP+ + H2O <=> Succinate + NADPH + H+ (R00714, EC 1.2.1.16, 1.2.1.79). Catalysed by succinate-semialdehyde dehydrogenase / glutarate-semialdehyde dehydrogenase: V6U71_01900.
* Acetoacetate <=> Acetoacetyl-CoA. Succinyl-CoA + Acetoacetate <=> Succinate + Acetoacetyl-CoA (R00410, EC 2.8.3.5). Catalysed by 3-oxoacid CoA-transferase subunit A: V6U71_01945, V6U71_04950; 3-oxoacid CoA-transferase subunit B: V6U71_01955, V6U71_04955.
* Succinate <=> Fumarate. Quinone + Succinate <=> Hydroquinone + Fumarate (R02164, EC 1.3.5.1). Catalysed by succinate dehydrogenase flavoprotein subunit: sdhA (V6U71_17780); succinate dehydrogenase iron-sulfur subunit: V6U71_01340; succinate dehydrogenase cytochrome b subunit: sdhC (V6U71_17790); succinate dehydrogenase membrane anchor subunit: sdhD (V6U71_17785).
* Pyruvate => (S)-2-Acetolactate. (S)-2-Acetolactate + CO2 <=> 2 Pyruvate (R00226, EC 2.2.1.6). Catalysed by acetolactate synthase I/II/III large subunit: V6U71_00675, V6U71_03015, ilvB (V6U71_07025); acetolactate synthase I/III small subunit: ilvN (V6U71_07020).
* Diacetyl => (S)-Acetoin. Diacetyl + NADH + H+ <=> (S)-Acetoin + NAD+ (R09078, EC 1.1.1.304). Catalysed by meso-butanediol dehydrogenase / (S,S)-butanediol dehydrogenase / diacetyl reductase: V6U71_12220, V6U71_12275, V6U71_18475.
* (S)-Acetoin <=> (S,S)-Butane-2,3-diol. (S,S)-Butane-2,3-diol + NAD+ <=> (S)-Acetoin + NADH + H+ (R03707, EC 1.1.1.76). Catalysed by meso-butanediol dehydrogenase / (S,S)-butanediol dehydrogenase / diacetyl reductase: V6U71_12220, V6U71_12275, V6U71_18475.
* Pyruvate => Acetyl-CoA. 2 Reduced ferredoxin + Acetyl-CoA + CO2 + 2 H+ <=> 2 Oxidized ferredoxin + Pyruvate + CoA (R01196, EC 1.2.7.11). Catalysed by 2-oxoglutarate/2-oxoacid ferredoxin oxidoreductase subunit alpha: V6U71_09530; 2-oxoglutarate/2-oxoacid ferredoxin oxidoreductase subunit beta: V6U71_09535.
* Butanal => Butanoyl-CoA. Butanal + CoA + NAD+ <=> Butanoyl-CoA + NADH + H+ (R01172, EC 1.2.1.10). Catalysed by acetaldehyde dehydrogenase: V6U71_00780.
* Crotonoyl-CoA <=> (S)-3-Hydroxybutanoyl-CoA. (S)-3-Hydroxybutanoyl-CoA <=> Crotonoyl-CoA + H2O (R03026, EC 4.2.1.17). Catalysed by enoyl-CoA hydratase: V6U71_19210.
* (S)-3-Hydroxybutanoyl-CoA <=> Acetoacetyl-CoA. (S)-3-Hydroxybutanoyl-CoA + NAD+ <=> Acetoacetyl-CoA + NADH + H+ (R01975, EC 1.1.1.35). Catalysed by 3-hydroxyacyl-CoA dehydrogenase: V6U71_19190.
* (S)-3-Hydroxybutanoyl-CoA <=> Acetoacetyl-CoA. (S)-3-Hydroxybutanoyl-CoA + NADP+ <=> Acetoacetyl-CoA + NADPH + H+ (R01976, EC 1.1.1.157). Catalysed by 3-hydroxybutyryl-CoA dehydrogenase: V6U71_05050, V6U71_05120, V6U71_19080.
* (R)-3-Hydroxybutanoyl-CoA <=> Acetoacetyl-CoA. (R)-3-Hydroxybutanoyl-CoA + NADP+ <=> Acetoacetyl-CoA + NADPH + H+ (R01977, EC 1.1.1.36). Catalysed by acetoacetyl-CoA reductase: phbB (V6U71_18090).
* (R)-3-Hydroxybutanoyl-CoA <=> Poly-beta-hydroxybutyrate. n (R)-3-Hydroxybutanoyl-CoA <=> Poly-beta-hydroxybutyrate + n CoA (R04254, EC 2.3.1.304). Catalysed by poly[(R)-3-hydroxyalkanoate] polymerase subunit PhaC: phaC (V6U71_02565).
* Poly-beta-hydroxybutyrate <=> (R)-3-((R)-3-Hydroxybutanoyloxy)butanoate. Poly-beta-hydroxybutyrate + H2O <=> Poly[(R)-3-hydroxybutanoate]x + (R)-3-((R)-3-Hydroxybutanoyloxy)butanoate (R05118, EC 3.1.1.75). Catalysed by poly(3-hydroxybutyrate) depolymerase: phaZ (V6U71_01135).
* Maleic acid <=> Fumarate (R01087, EC 5.2.1.1). Catalysed by maleate isomerase: ndpH (V6U71_03565), V6U71_07195.
* Vinylacetyl-CoA <=> Crotonoyl-CoA (R03031, EC 5.3.3.3). Catalysed by 4-hydroxybutyryl-CoA dehydratase / vinylacetyl-CoA-Delta-isomerase: V6U71_06395.
* 4-Hydroxybutyryl-CoA <=> Crotonoyl-CoA. 4-Hydroxybutyryl-CoA <=> Crotonoyl-CoA + H2O (R10782, EC 4.2.1.120). Catalysed by 4-hydroxybutyryl-CoA dehydratase / vinylacetyl-CoA-Delta-isomerase: V6U71_06395.
* meso-2,3-Butanediol <=> (R)-Acetoin. meso-2,3-Butanediol + NAD+ <=> (R)-Acetoin + NADH + H+ (R10505, EC 1.1.1.-). Catalysed by meso-butanediol dehydrogenase / (S,S)-butanediol dehydrogenase / diacetyl reductase: V6U71_12220, V6U71_12275, V6U71_18475.
